Organism: Utricularia gibba
Source: MapMan bin assignment (PLAZA 5.0)

CCR4-NOT complex (9):
unitig_0.g1524, unitig_22.g6024, unitig_26.g9324, unitig_60.g25622, unitig_699.g19809, unitig_736.g22311, unitig_747.g22011, unitig_747.g22012, unitig_8.g3523

MapMan bin: RNA processing > RNA surveillance > mRNA deadenylation-dependent decay > mRNA deadenylation
Identifier: 16.4.2.1
Parent bin: RNA processing > RNA surveillance > mRNA deadenylation-dependent decay
Child terms with annotated genes: RNA processing > RNA surveillance > mRNA deadenylation-dependent decay > mRNA deadenylation > CCR4-NOT complex (9)
